Organism: Burkholderia dolosa. Proteins placed by automatic annotation (unreviewed entries).

Sub-pathway: acetoacetate and fumarate from L-phenylalanine
Step 1 of 6: phenylalanine 4-monooxygenase (EC 1.14.16.1). Genes: I6K02_06710 (A0A892I9G4)
  (6R)-L-erythro-5,6,7,8-tetrahydrobiopterin + L-phenylalanine + O2 = (4aS,6R)-4a-hydroxy-L-erythro-5,6,7,8-tetrahydrobiopterin + L-tyrosine [RHEA:20273]
Step 4 of 6: homogentisate 1,2-dioxygenase (EC 1.13.11.5). Genes: hmgA (I6K02_10055, A0A892I398)
  homogentisate + O2 = 4-maleylacetoacetate + H(+) [RHEA:15449]

Not placed at a step:
Other members. Genes: fahA (I6K02_10060, A0A892HZJ3)

Pathway: L-phenylalanine degradation (amino-acid degradation) in Burkholderia dolosa.
